MapMan bin: Solute transport > carrier-mediated transport > ZIP family
Species: Physcomitrium patens
Database: MapMan bin assignment (PLAZA 5.0)
Identifier: 24.2.11
Parent bin: Solute transport > carrier-mediated transport
Child terms with annotated genes: Solute transport > carrier-mediated transport > ZIP family > metal cation transporter (ZIP) (7); Solute transport > carrier-mediated transport > ZIP family > metal cation transporter (ZIP13) (1); Solute transport > carrier-mediated transport > ZIP family > metal cation transporter (IAR) (1); Solute transport > carrier-mediated transport > ZIP family > metal cation transporter (ZTP) (1)

Solute transport > carrier-mediated transport > ZIP family > metal cation transporter (ZIP) (7):
- LOC112295164 (zinc transporter 9-like)
- LOC112275214 (zinc transporter 11)
- LOC112293766 (zinc transporter 11)
- Pp3c6_21160
- LOC112295512 (zinc transporter 11)
- LOC112280312 (zinc transporter 4, chloroplastic)
- LOC112293453 (zinc transporter 4, chloroplastic)

Solute transport > carrier-mediated transport > ZIP family > metal cation transporter (ZIP13) (1):
LOC112283625

Solute transport > carrier-mediated transport > ZIP family > metal cation transporter (IAR) (1):
- LOC112289773 (IAA-alanine resistance protein 1)

Solute transport > carrier-mediated transport > ZIP family > metal cation transporter (ZTP) (1):
- LOC112293919 (zinc transporter ZTP29)
